Organism: Rattus norvegicus (translated from human by orthology)
Evidence: text mining, prediction, high-throughput screens or automatic expansion of pathway diagrams; not curated as such by hand

Text-mined or predicted regulation:
1. Transcription factors without a cited paper, each regulates transcription of [this gene product]: A0A8I5ZMQ8, Egr1, Esr1, Foxa1, Gata2, Gata3, Hnf4a, Prdm14, Tfap2c [PAZAR, DoRothEA confidence D]; Fos [HOCOMOCO, PAZAR, DoRothEA confidence C]

Target: A6IEP1
Identifier: A6IEP1